KBase model GCF_000316575.1: Lysine biosynthesis
Organism: Calothrix sp. PCC 7507
8 reactions and 6 genes.
The model file names no subsystems; reactions are grouped by the subsystem or pathway that their identifiers have in BiGG, VMH, KEGG or MetaCyc, so a group may be only a fragment of its pathway.

1. LL-2,6-Diaminoheptanedioate 2-epimerase (rxn01974_c0), EC 5.1.1.7
   LL-2,6-Diaminopimelate <=> meso-2,6-Diaminopimelate  (cytosol)
   Genes: CAL7507_RS29130

2. UDP-N-acetylmuramoyl-L-alanyl-D-glutamate:(L)-meso-2,6-diaminoheptanedioate gamma-ligase (ADP-forming) (rxn02011_c0), EC 6.3.2.13
   ATP + meso-2,6-Diaminopimelate + UDP-N-acetylmuramoyl-L-alanyl-D-glutamate => ADP + Phosphate + H+ + UDP-N-acetylmuramoyl-L-alanyl-D-gamma-glutamyl-meso-2-6-diaminopimelate  (cytosol)
   Genes: CAL7507_RS19515

3. UDP-N-acetylmuramoyl-L-alanyl-D-glutamyl-meso-2,6-diaminoheptanedioate:D-alanyl-D-alanine ligase(ADP-forming) (rxn03164_c0), EC 6.3.2.10, 6.3.2.15
   ATP + Ala-Ala + UDP-N-acetylmuramoyl-L-alanyl-D-gamma-glutamyl-meso-2-6-diaminopimelate => ADP + Phosphate + H+ + UDP-N-acetylmuramoyl-L-alanyl-D-glutamyl-6-carboxy-L-lysyl-D-alanyl- D-alanine  (cytosol)

4. meso-2,6-diaminoheptanedioate carboxy-lyase (L-lysine-forming) (rxn00313_c0), EC 4.1.1.20
   H+ + meso-2,6-Diaminopimelate => CO2 + L-Lysine  (cytosol)
   Genes: CAL7507_RS12245

5. rxn03012 (rxn03012_c0), EC 3.5.99.-
   L-2-Amino-6-oxopimelate => H2O + H+ + tetrahydrodipicolinate  (cytosol)

6. LL-2,6-diaminoheptanedioate:2-oxoglutarate aminotransferase (rxn07441_c0), EC 2.6.1.83
   2-Oxoglutarate + LL-2,6-Diaminopimelate <=> H2O + L-Glutamate + H+ + tetrahydrodipicolinate  (cytosol)
   Genes: CAL7507_RS04885

7. acetyl-CoA:2-oxoglutarate C-acetyltransferase (thioester-hydrolysing, carboxymethyl forming) (rxn00202_c0), EC 2.3.3.14, 4.1.3.21
   H2O + Acetyl-CoA + 2-Oxoglutarate => CoA + H+ + Homocitrate  (cytosol)
   Genes: CAL7507_RS19390 and CAL7507_RS00270

8. 2,3,4,5-Tetrahydrodipicolinate:NADP+ oxidoreductase (rxn02929_c0), EC 1.3.1.26
   NADPH + H+ + Dihydrodipicolinate => NADP + tetrahydrodipicolinate  (cytosol)